A KEGG organism pathway
Organism: Parabacteroides sp. CT06 (Prokaryotes > Bacteria > Bacteroidota > Parabacteroides)
Projected from a reference pathway through KEGG orthologs, so not all of it need apply to this organism.

## Reactions
L-Tyrosine => L-Tyrosyl-tRNA(Tyr). ATP + L-Tyrosine + tRNA(Tyr) <=> AMP + Diphosphate + L-Tyrosyl-tRNA(Tyr) (R02918, EC 6.1.1.1). Catalysed by tyrosyl-tRNA synthetase: CI960_21475.
L-Alanine => L-Alanyl-tRNA. ATP + L-Alanine + tRNA(Ala) <=> AMP + Diphosphate + L-Alanyl-tRNA (R03038, EC 6.1.1.7). Catalysed by alanyl-tRNA synthetase: CI960_18920.
L-Arginine => L-Arginyl-tRNA(Arg). ATP + L-Arginine + tRNA(Arg) <=> AMP + Diphosphate + L-Arginyl-tRNA(Arg) (R03646, EC 6.1.1.19). Catalysed by arginyl-tRNA synthetase: CI960_01120.
L-Asparagine => L-Asparaginyl-tRNA(Asn). ATP + L-Asparagine + tRNA(Asn) <=> AMP + Diphosphate + L-Asparaginyl-tRNA(Asn) (R03648, EC 6.1.1.22). Catalysed by asparaginyl-tRNA synthetase: CI960_01775.
L-Cysteine => L-Cysteinyl-tRNA(Cys). ATP + L-Cysteine + tRNA(Cys) <=> AMP + Diphosphate + L-Cysteinyl-tRNA(Cys) (R03650, EC 6.1.1.16). Catalysed by cysteinyl-tRNA synthetase: CI960_20435.
L-Glutamine => Glutaminyl-tRNA. ATP + L-Glutamine + tRNA(Gln) <=> AMP + Diphosphate + Glutaminyl-tRNA (R03652, EC 6.1.1.18). Catalysed by glutaminyl-tRNA synthetase: CI960_11130.
Glycine => Glycyl-tRNA(Gly). ATP + Glycine + tRNA(Gly) <=> AMP + Diphosphate + Glycyl-tRNA(Gly) (R03654, EC 6.1.1.14). Catalysed by glycyl-tRNA synthetase: CI960_22250.
L-Histidine => L-Histidyl-tRNA(His). ATP + L-Histidine + tRNA(His) <=> AMP + Diphosphate + L-Histidyl-tRNA(His) (R03655, EC 6.1.1.21). Catalysed by histidyl-tRNA synthetase: CI960_02380.
L-Isoleucine => L-Isoleucyl-tRNA(Ile). ATP + L-Isoleucine + tRNA(Ile) <=> AMP + Diphosphate + L-Isoleucyl-tRNA(Ile) (R03656, EC 6.1.1.5). Catalysed by isoleucyl-tRNA synthetase: CI960_12800.
L-Leucine => L-Leucyl-tRNA. ATP + L-Leucine + tRNA(Leu) <=> AMP + Diphosphate + L-Leucyl-tRNA (R03657, EC 6.1.1.4). Catalysed by leucyl-tRNA synthetase: CI960_21215.
L-Lysine => L-Lysyl-tRNA. ATP + L-Lysine + tRNA(Lys) <=> AMP + Diphosphate + L-Lysyl-tRNA (R03658, EC 6.1.1.6). Catalysed by lysyl-tRNA synthetase, class II: lysS (CI960_03855).
L-Methionine => L-Methionyl-tRNA. ATP + L-Methionine + tRNA(Met) <=> AMP + Diphosphate + L-Methionyl-tRNA (R03659, EC 6.1.1.10). Catalysed by methionyl-tRNA synthetase: CI960_20195.
L-Methionyl-tRNA + 10-Formyltetrahydrofolate <=> Tetrahydrofolate + N-Formylmethionyl-tRNA (R03940, EC 2.1.2.9). Catalysed by methionyl-tRNA formyltransferase: CI960_05580.
L-Phenylalanine => L-Phenylalanyl-tRNA(Phe). ATP + L-Phenylalanine + tRNA(Phe) <=> AMP + Diphosphate + L-Phenylalanyl-tRNA(Phe) (R03660, EC 6.1.1.20). Catalysed by phenylalanyl-tRNA synthetase alpha chain: CI960_08215; phenylalanyl-tRNA synthetase beta chain: CI960_09885.
L-Proline => L-Prolyl-tRNA(Pro). ATP + L-Proline + tRNA(Pro) <=> AMP + Diphosphate + L-Prolyl-tRNA(Pro) (R03661, EC 6.1.1.15). Catalysed by prolyl-tRNA synthetase: CI960_08660.
L-Serine => L-Seryl-tRNA(Ser). ATP + L-Serine + tRNA(Ser) <=> AMP + Diphosphate + L-Seryl-tRNA(Ser) (R03662, EC 6.1.1.11). Catalysed by seryl-tRNA synthetase: CI960_12305.
L-Threonine => L-Threonyl-tRNA(Thr). ATP + L-Threonine + tRNA(Thr) <=> AMP + Diphosphate + L-Threonyl-tRNA(Thr) (R03663, EC 6.1.1.3). Catalysed by threonyl-tRNA synthetase: CI960_07250.
L-Tryptophan => L-Tryptophanyl-tRNA(Trp). ATP + L-Tryptophan + tRNA(Trp) <=> AMP + Diphosphate + L-Tryptophanyl-tRNA(Trp) (R03664, EC 6.1.1.2). Catalysed by tryptophanyl-tRNA synthetase: trpS (CI960_00310).
L-Valine => L-Valyl-tRNA(Val). ATP + L-Valine + tRNA(Val) <=> AMP + Diphosphate + L-Valyl-tRNA(Val) (R03665, EC 6.1.1.9). Catalysed by valyl-tRNA synthetase: CI960_02435.
L-Aspartate => L-Aspartyl-tRNA(Asp). tRNA(Asp) + L-Aspartate + ATP <=> L-Aspartyl-tRNA(Asp) + Diphosphate + AMP (R05577, EC 6.1.1.12). Catalysed by aspartyl-tRNA synthetase: CI960_11210.
L-Glutamate => L-Glutamyl-tRNA(Glu). tRNA(Glu) + L-Glutamate + ATP <=> L-Glutamyl-tRNA(Glu) + Diphosphate + AMP (R05578, EC 6.1.1.17). Catalysed by glutamyl-tRNA synthetase: CI960_17630.
L-Serine => L-Seryl-tRNA(Sec). ATP + L-Serine + tRNA(Sec) <=> AMP + Diphosphate + L-Seryl-tRNA(Sec) (R08218, EC 6.1.1.11). Catalysed by seryl-tRNA synthetase: CI960_12305.

## Other genes on the map
CI960_02465: tRNA-Ala [K14218]
CI960_05335: tRNA-Ala [K14218]
CI960_13210: tRNA-Ala [K14218]
CI960_20550: tRNA-Ala [K14218]
CI960_03010: tRNA-Ala [K14218]
CI960_03780: tRNA-Ala [K14218]
CI960_18460: tRNA-Ala [K14218]
CI960_19915: tRNA-Ala [K14218]
CI960_01730: tRNA-Arg [K14219]
CI960_07335: tRNA-Arg [K14219]
CI960_07340: tRNA-Arg [K14219]
CI960_12765: tRNA-Arg [K14219]
CI960_07330: tRNA-Arg [K14219]
CI960_00900: tRNA-Arg [K14219]
CI960_01410: tRNA-Asn [K14220]
CI960_01420: tRNA-Asn [K14220]
CI960_01415: tRNA-Asn [K14220]
CI960_11360: tRNA-Asp [K14221]
CI960_16500: tRNA-Asp [K14221]
CI960_16505: tRNA-Asp [K14221]
CI960_13415: tRNA-Cys [K14222]
CI960_13420: tRNA-Cys [K14222]
CI960_21480: tRNA-Gln [K14223]
CI960_14350: tRNA-Gln [K14223]
CI960_14355: tRNA-Gln [K14223]
CI960_00880: tRNA-Glu [K14224]
CI960_17700: tRNA-Glu [K14224]
CI960_00870: tRNA-Glu [K14224]
CI960_01580: tRNA-Gly [K14225]
CI960_04115: tRNA-Gly [K14225]
CI960_09145: tRNA-Gly [K14225]
CI960_01590: tRNA-Gly [K14225]
CI960_12570: tRNA-Gly [K14225]
CI960_17555: tRNA-Gly [K14225]
CI960_04510: tRNA-His [K14226]
CI960_04515: tRNA-His [K14226]
CI960_05330: tRNA-Ile [K14227]
CI960_13215: tRNA-Ile [K14227]
CI960_20555: tRNA-Ile [K14227]
CI960_03005: tRNA-Ile [K14227]
CI960_18465: tRNA-Ile [K14227]
CI960_19920: tRNA-Ile [K14227]
CI960_03775: tRNA-Ile [K14227]
CI960_02400: tRNA-Leu [K14228]
CI960_09150: tRNA-Leu [K14228]
CI960_22530: tRNA-Leu [K14228]
CI960_09155: tRNA-Leu [K14228]
CI960_01585: tRNA-Leu [K14228]
CI960_22215: tRNA-Leu [K14228]
CI960_05790: tRNA-Lys [K14229]
CI960_22810: tRNA-Lys [K14229]
CI960_05785: tRNA-Lys [K14229]
CI960_10505: tRNA-Lys [K14229]
CI960_00525: tRNA-Met [K14230]
CI960_11740: tRNA-Met [K14230]
CI960_19995: tRNA-Met [K14230]
CI960_05280: tRNA-Met [K14230]
CI960_02685: tRNA-Phe [K14231]
CI960_02955: tRNA-Phe [K14231]
CI960_18910: tRNA-Pro [K14232]
CI960_05230: tRNA-Pro [K14232]
CI960_02680: tRNA-Pro [K14232]
CI960_01810: tRNA-Ser [K14233]
CI960_05735: tRNA-Ser [K14233]
CI960_05795: tRNA-Ser [K14233]
CI960_11635: tRNA-Ser [K14233]
CI960_13270: tRNA-Ser [K14233]
CI960_05730: tRNA-Ser [K14233]
CI960_02460: tRNA-Thr [K14234]
CI960_09735: tRNA-Thr [K14234]
CI960_04000: tRNA-Thr [K14234]
CI960_17550: tRNA-Thr [K14234]
CI960_17565: tRNA-Thr [K14234]
CI960_17540: tRNA-Trp [K14235]
CI960_02665: tRNA-Trp [K14235]
CI960_04120: tRNA-Tyr [K14236]
CI960_17560: tRNA-Tyr [K14236]
CI960_09740: tRNA-Tyr [K14236]
CI960_01750: tRNA-Val [K14237]
CI960_01760: tRNA-Val [K14237]
CI960_01755: tRNA-Val [K14237]

The pathway described above: Aminoacyl-tRNA biosynthesis - Parabacteroides sp. CT06
KEGG pathway parc00970
Class: Genetic Information Processing > Translation
